# Chromatin organisation > histone chaperone activities > HIRA histone chaperone complex

Organism: Panicum hallii
Source: MapMan bin assignment (PLAZA 5.0)

Chromatin organisation > histone chaperone activities > HIRA histone chaperone complex > component HIRA (2):
- Pahal.2G131100
- Pahal.5G503000

Chromatin organisation > histone chaperone activities > HIRA histone chaperone complex > component UBN (1):
- Pahal.5G067300

Chromatin organisation > histone chaperone activities > HIRA histone chaperone complex > component CABIN1 (1):
- Pahal.9G132400

Identifier: 12.2.3
Parent bin: Chromatin organisation > histone chaperone activities
Child terms with annotated genes: Chromatin organisation > histone chaperone activities > HIRA histone chaperone complex > component HIRA (2); Chromatin organisation > histone chaperone activities > HIRA histone chaperone complex > component UBN (1); Chromatin organisation > histone chaperone activities > HIRA histone chaperone complex > component CABIN1 (1)
